Regulon: TRIUR3_29870 targets
Species: Triticum urartu
Database: PlantRegMap
Method: promoter scan with the factor's binding motif, no further support

Genes with the motif in their promoter (348):
TRIUR3_04830, TRIUR3_17845, TRIUR3_21150, TRIUR3_12415, TRIUR3_32064, TRIUR3_34437, TRIUR3_05500, TRIUR3_24153, EPlTURG00000000216, TRIUR3_13449, TRIUR3_02585, TRIUR3_11212, TRIUR3_20582, TRIUR3_34585, TRIUR3_03439, TRIUR3_17277, TRIUR3_25028, TRIUR3_27840, TRIUR3_25350, TRIUR3_33686, TRIUR3_21929, TRIUR3_31705, TRIUR3_18390, TRIUR3_01509, TRIUR3_03953,
TRIUR3_29210, TRIUR3_09150, TRIUR3_30815, TRIUR3_29989, TRIUR3_27841, TRIUR3_16024, EPlTURG00000001858, TRIUR3_22151, TRIUR3_12181, TRIUR3_14184, TRIUR3_11105, TRIUR3_24916, TRIUR3_10118, TRIUR3_16533, TRIUR3_16716, TRIUR3_22709, TRIUR3_13321, TRIUR3_27034, TRIUR3_13912, TRIUR3_33502, TRIUR3_31192, TRIUR3_09646, TRIUR3_33614, TRIUR3_12164, TRIUR3_04611,
TRIUR3_14690, TRIUR3_26540, TRIUR3_25722, TRIUR3_18787, TRIUR3_12479, TRIUR3_22938, TRIUR3_00074, TRIUR3_22774, TRIUR3_28157, TRIUR3_05836, EPlTURG00000001416, TRIUR3_08398, TRIUR3_24191, TRIUR3_04325, TRIUR3_06676, TRIUR3_31393, TRIUR3_35014, TRIUR3_01786, TRIUR3_17028, TRIUR3_26859, TRIUR3_28204, TRIUR3_02924, TRIUR3_34878, TRIUR3_20161, TRIUR3_34442,
TRIUR3_09798, TRIUR3_09399, TRIUR3_18672, TRIUR3_26337, TRIUR3_18248, TRIUR3_24192, TRIUR3_25728, TRIUR3_24195, TRIUR3_33761, TRIUR3_14145, TRIUR3_23277, TRIUR3_28667, TRIUR3_31088, TRIUR3_27889, TRIUR3_08595, EPlTURG00000001746, TRIUR3_20764, TRIUR3_06445, EPlTURG00000000880, TRIUR3_10428, TRIUR3_17886, TRIUR3_24063, TRIUR3_09479, TRIUR3_25938, TRIUR3_28696,
EPlTURG00000002054, TRIUR3_26144, TRIUR3_12056, TRIUR3_24527, TRIUR3_29364, TRIUR3_10339, TRIUR3_04490, TRIUR3_13160, TRIUR3_23392, TRIUR3_26445, TRIUR3_23354, TRIUR3_26407, TRIUR3_35392, TRIUR3_31150, TRIUR3_12842, TRIUR3_03762, TRIUR3_11079, TRIUR3_34170, TRIUR3_33457, TRIUR3_10031, EPlTURG00000001065, TRIUR3_15150, TRIUR3_07754, TRIUR3_04922, TRIUR3_07268,
TRIUR3_04676, TRIUR3_09940, TRIUR3_22741, TRIUR3_17412, TRIUR3_04017, TRIUR3_13415, TRIUR3_07570, TRIUR3_07474, TRIUR3_34314, TRIUR3_22703, EPlTURG00000002603, TRIUR3_19969, TRIUR3_16813, TRIUR3_15169, TRIUR3_17035, EPlTURG00000000035, TRIUR3_00922, TRIUR3_31100, EPlTURG00000001735, TRIUR3_23514, TRIUR3_08516, EPlTURG00000010029, TRIUR3_15110, TRIUR3_34527, TRIUR3_17650,
TRIUR3_16123, TRIUR3_12876, TRIUR3_33303, TRIUR3_32267, TRIUR3_20734, TRIUR3_20104, EPlTURG00000000064, TRIUR3_12970, TRIUR3_24806, TRIUR3_15767, TRIUR3_07992, TRIUR3_33335, TRIUR3_05485, TRIUR3_21899, TRIUR3_05914, TRIUR3_32473, TRIUR3_20218, TRIUR3_24430, EPlTURG00000000648, TRIUR3_20847, TRIUR3_05562, TRIUR3_11468, TRIUR3_27455, TRIUR3_26983, TRIUR3_02194,
TRIUR3_18395, TRIUR3_20735, TRIUR3_28418, EPlTURG00000002056, TRIUR3_01840, TRIUR3_02007, TRIUR3_20662, TRIUR3_06371, TRIUR3_26836, TRIUR3_17403, TRIUR3_26197, TRIUR3_22506, TRIUR3_02838, TRIUR3_25502, TRIUR3_14233, EPlTURG00000002655, TRIUR3_20219, TRIUR3_30592, EPlTURG00000002152, TRIUR3_14483, TRIUR3_19726, EPlTURG00000002198, TRIUR3_09250, TRIUR3_14463, TRIUR3_30821,
TRIUR3_26297, TRIUR3_18641, EPlTURG00000002044, TRIUR3_24383, TRIUR3_13730, TRIUR3_30931, TRIUR3_30019, TRIUR3_03388, TRIUR3_32468, TRIUR3_14558, TRIUR3_06415, TRIUR3_06271, TRIUR3_06575, TRIUR3_22447, TRIUR3_12378, TRIUR3_25019, TRIUR3_15088, EPlTURG00000000653, TRIUR3_18252, TRIUR3_01672, TRIUR3_19184, TRIUR3_05194, TRIUR3_12309, EPlTURG00000002266, TRIUR3_01830,
TRIUR3_18559, TRIUR3_04689, TRIUR3_08050, TRIUR3_17267, TRIUR3_27086, TRIUR3_00150, TRIUR3_16020, TRIUR3_00561, TRIUR3_04386, TRIUR3_21302, TRIUR3_33341, TRIUR3_17034, TRIUR3_34780, TRIUR3_31487, EPlTURG00000001918, TRIUR3_14179, TRIUR3_05103, TRIUR3_09796, TRIUR3_14830, TRIUR3_22050, TRIUR3_02005, TRIUR3_16535, TRIUR3_14433, TRIUR3_18625, TRIUR3_29712,
TRIUR3_00073, TRIUR3_08393, TRIUR3_19903, TRIUR3_30056, TRIUR3_08981, TRIUR3_06481, TRIUR3_21985, TRIUR3_19923, EPlTURG00000000340, TRIUR3_34757, EPlTURG00000001399, TRIUR3_33381, TRIUR3_04783, TRIUR3_22049, TRIUR3_01782, TRIUR3_13297, TRIUR3_15005, TRIUR3_34576, TRIUR3_04482, EPlTURG00000002527, TRIUR3_27837, TRIUR3_31477, TRIUR3_08233, TRIUR3_05679, TRIUR3_07664,
TRIUR3_26244, TRIUR3_00413, TRIUR3_27532, TRIUR3_00352, EPlTURG00000000134, TRIUR3_16385, EPlTURG00000010041, TRIUR3_09592, TRIUR3_01217, TRIUR3_20763, TRIUR3_06793, TRIUR3_03739, TRIUR3_26226, TRIUR3_09786, TRIUR3_21318, TRIUR3_03635, TRIUR3_23211, TRIUR3_24483, TRIUR3_14560, TRIUR3_05552, TRIUR3_05720, EPlTURG00000001293, TRIUR3_03126, TRIUR3_03614, TRIUR3_34861,
TRIUR3_19961, TRIUR3_13367, TRIUR3_18903, TRIUR3_19736, TRIUR3_02058, TRIUR3_07912, TRIUR3_08700, TRIUR3_02540, TRIUR3_17189, TRIUR3_27405, TRIUR3_26111, TRIUR3_19361, TRIUR3_35085, TRIUR3_14843, TRIUR3_34427, TRIUR3_03362, TRIUR3_34043, EPlTURG00000001863, TRIUR3_25516, TRIUR3_29971, TRIUR3_35250, TRIUR3_29708, TRIUR3_14807, TRIUR3_03345, TRIUR3_19786,
TRIUR3_17361, EPlTURG00000002114, EPlTURG00000010071, TRIUR3_05288, TRIUR3_06748, TRIUR3_12820, TRIUR3_11075, TRIUR3_08222, TRIUR3_02979, TRIUR3_15615, TRIUR3_04434, EPlTURG00000001689, TRIUR3_05011, TRIUR3_20437, TRIUR3_09146, TRIUR3_00418, TRIUR3_32505, TRIUR3_31190, TRIUR3_12210, TRIUR3_01538, TRIUR3_34171, TRIUR3_33517, TRIUR3_12432
